mRNA surveillance pathway - Trichinella spiralis
KEGG pathway tsp03015
Organism: Trichinella spiralis (Eukaryotes > Animals > other Ecdysozoa > Nematodes)
The steps and any description are KEGG's general ones. This genome's genes are matched to them by orthology.
Class: Genetic Information Processing > Translation

## Interactions and regulation (reference wiring, genes placed by orthology)
  Key: -> activation, -| inhibition, => induced expression, =| repressed expression, --- binding, -+- dissociation, ..> indirect effect, -/- lost interaction, ... state change.
  Tsp_04884 [NCBP1] --- Tsp_00254 [NCBP2]
  Tsp_03672 [NUDT21] --- Tsp_02745 [CPSF6_7]
  Tsp_03638 [CLP1]/Tsp_03622 [CLP1] --- Tsp_01537 [PCF11]
  the complex of Tsp_00518 [FIP1L1] + Tsp_06065 [CPSF3] + Tsp_09183 [CPSF2] + Tsp_05366 [CPSF1] + Tsp_06393 [CPSF4] --- the complex of Tsp_10488 [PFS2] + Tsp_12380 [WDR82] group (Tsp_12380 [WDR82], Tsp_10182 [WDR82], Tsp_08028 [WDR82], Tsp_07027 [WDR82], Tsp_02440 [WDR82]) + Tsp_13257 [PPP1C] group (Tsp_13257 [PPP1C], Tsp_11877 [PPP1C], Tsp_12521 [PPP1C], Tsp_13670 [PPP1C], Tsp_04746 [PPP1C], Tsp_02480 [PPP1C], Tsp_06294 [PPP1C], Tsp_13571 [PPP1C], Tsp_01419 [PPP1C], Tsp_06319 [PPP1C], Tsp_06387 [PPP1C], Tsp_04585 [PPP1C]) + Tsp_08937 [SSU72]
  Tsp_00135 [SYMPK]/Tsp_00894 [SYMPK] --- the complex of Tsp_09726 [CSTF1] + Tsp_13276 [CSTF2]/Tsp_05173 [CSTF2]/Tsp_11546 [CSTF2]
  Tsp_01751 [MSI] --- Tsp_04069 [PABPC]
  Tsp_00388 [ETF1] --- Tsp_03193 [UPF2]
  Tsp_03193 [UPF2] --- Tsp_08936 [ERF3]
  Tsp_08936 [ERF3] --- Tsp_04069 [PABPC]
  Tsp_04401 [PPP2C] group (Tsp_04401 [PPP2C], Tsp_00897 [PPP2R1], Tsp_07431 [PPP2R2], Tsp_05127 [PPP2R3], Tsp_02931 [PPP2R5], Tsp_03734 [PPP2R5]) --- Tsp_12691 [SMG6]/Tsp_00039a [SMG6]

## Genes
  Tsp_04884: putative nuclear cap-binding protein subunit 1-B [K12882]
  Tsp_00254: nuclear cap-binding protein subunit 2 [K12883]
  Tsp_04007: putative RNA-binding protein [K12876]
  Tsp_07349: protein mago nashi-like protein [K12877]
  Tsp_00407: histone deacetylase complex subunit SAP18 [K14324]
  Tsp_02832: hypothetical protein [K13114]
  Tsp_07086: putative RNA recognition motif protein [K14325]
  Tsp_15741: hypothetical protein [K14325]
  Tsp_00653: THO complex subunit 4 [K12881]
  Tsp_00538: ATP-dependent RNA helicase DDX19B [K18655; EC 5.6.2.7]
  Tsp_05574: ATP-dependent RNA helicase DDX19A [K18655; EC 5.6.2.7]
  Tsp_00593: ATP-dependent RNA helicase DDX19B [K18655; EC 5.6.2.7]
  Tsp_03999: nuclear RNA export factor 1 [K14284]
  Tsp_12657: spliceosome RNA helicase BAT1 [K12812; EC 5.6.2.7]
  Tsp_09354: DEAD-box helicase 1 [K12812; EC 5.6.2.7]
  Tsp_01567: mago binding family protein [K14294]
  Tsp_10247: putative serine/arginine repetitive matrix protein 1 [K13171]
  Tsp_08271: mRNA cap guanine-N7 methyltransferase [K00565; EC 2.1.1.56]
  Tsp_05477: polyadenylate-binding protein 2 [K14396]
  Tsp_06460: polyadenylate-binding protein 2 [K14396]
  Tsp_03672: cleavage and polyadenylation specificity factor subunit 5 [K14397]
  Tsp_02745: putative RNA recognition motif protein [K14398]
  Tsp_03537: poly(A) polymerase gamma [K14376; EC 2.7.7.19]
  Tsp_03638: Pre-mRNA cleavage complex II protein Clp1 [K14399; EC 2.7.1.78]
  Tsp_03622: Pre-mRNA cleavage complex II protein Clp1 [K14399; EC 2.7.1.78]
  Tsp_01537: hypothetical protein [K14400]
  Tsp_05366: cleavage and polyadenylation specificity factor subunit 1 [K14401]
  Tsp_09183: cleavage and polyadenylation specificity factor subunit 2 [K14402]
  Tsp_06065: cleavage and polyadenylation specificity factor subunit 3 [K14403; EC 3.1.27.-]
  Tsp_06393: cleavage and polyadenylation specificity factor protein subunit 4 [K14404]
  Tsp_00518: Fip1 motif protein family protein [K14405]
  Tsp_10488: WD domain, G-beta protein [K15542]
  Tsp_12380: WD repeat-containing protein 82 [K14962]
  Tsp_10182: WD repeat-containing protein 82 [K14962]
  Tsp_08028: WD repeat-containing protein 82 [K14962]
  Tsp_07027: hypothetical protein [K14962]
  Tsp_02440: WD repeat-containing protein 82 [K14962]
  Tsp_13257: phosphoprotein phosphatase 1 [K06269; EC 3.1.3.16]
  Tsp_11877: serine/threonine-protein phosphatase PP1 isozyme 1 [K06269; EC 3.1.3.16]
  Tsp_12521: phosphoprotein phosphatase 1 [K06269; EC 3.1.3.16]
  Tsp_13670: phosphoprotein phosphatase 1 [K06269; EC 3.1.3.16]
  Tsp_04746: phosphoprotein phosphatase 1 [K06269; EC 3.1.3.16]
  Tsp_02480: phosphoprotein phosphatase 1 [K06269; EC 3.1.3.16]
  Tsp_06294: serine/threonine-protein phosphatase PP-Z2 [K06269; EC 3.1.3.16]
  Tsp_13571: serine/threonine-protein phosphatase PP1 [K06269; EC 3.1.3.16]
  Tsp_01419: phosphoprotein phosphatase 1 [K06269; EC 3.1.3.16]
  Tsp_06319: phosphoprotein phosphatase 1 [K06269; EC 3.1.3.16]
  Tsp_06387: phosphoprotein phosphatase 1 [K06269; EC 3.1.3.16]
  Tsp_04585: phosphoprotein phosphatase 1 [K06269; EC 3.1.3.16]
  Tsp_08937: hypothetical protein [K15544; EC 3.1.3.16]
  Tsp_09726: cleavage stimulation factor subunit [K14406]
  Tsp_13276: cleavage stimulation factor protein [K14407]
  Tsp_05173: cleavage stimulation factor [K14407]
  Tsp_11546: cleavage stimulation factor subunit, tau variant [K14407]
  Tsp_00135: hypothetical protein [K06100]
  Tsp_00894: hypothetical protein [K06100]
  Tsp_01751: putative RNA recognition motif protein [K14411]
  Tsp_04069: putative RNA recognition motif protein [K13126]
  Tsp_00388: eukaryotic peptide chain release factor subunit 1 [K03265]
  Tsp_08936: eukaryotic peptide chain release factor GTP-binding subunit ERF3A [K03267]
  Tsp_03193: putative MIF4G domain protein [K14327]
  Tsp_09195: hypothetical protein [K14409]
  Tsp_12691: hypothetical protein [K11124; EC 3.1.-.-]
  Tsp_00039a: myosin, essential light chain [K11124; EC 3.1.-.-]
  Tsp_04401: serine/threonine-protein phosphatase 2A catalytic subunit beta isoform [K04382; EC 3.1.3.16]
  Tsp_00897: serine/threonine- protein phosphatase regulatory subunit A alpha [K03456]
  Tsp_07431: serine/threonine- protein phosphatase regulatory subunit B delta [K04354]
  Tsp_05127: serine/threonine-protein phosphatase 2A regulatory subunit B [K11583]
  Tsp_02931: serine/threonine- protein phosphatase regulatory subunit epsilon [K11584]
  Tsp_03734: serine/threonine- protein phosphatase regulatory subunit gamma [K11584]
  Tsp_11880: protein pelota-like protein [K06965]
  Tsp_13129: protein pelota [K06965]
